Pathway: Benzoate degradation - Rouxiella chamberiensis
KEGG pathway rcb00362
Organism: Rouxiella chamberiensis (Prokaryotes > Bacteria > Enterobacteria > Rouxiella)
Genes are placed on KEGG's reference pathway by orthology. The organism may not use every step.
Class: Metabolism > Xenobiotics biodegradation and metabolism

Reactions:
- (S)-5-Oxo-2,5-dihydrofuran-2-acetate <=> 2-Oxo-2,3-dihydrofuran-5-acetate (R06990, EC 5.3.3.4). Catalysed by muconolactone D-isomerase: catC (O1V66_17955).
- 2-Hydroxymuconate <=> gamma-Oxalocrotonate (R03966, EC 5.3.2.6). Catalysed by 4-oxalocrotonate tautomerase: O1V66_20600, pptA (O1V66_07225).
- 3-Oxoadipyl-CoA => Succinyl-CoA + Acetyl-CoA. Succinyl-CoA + Acetyl-CoA <=> CoA + 3-Oxoadipyl-CoA (R00829, EC 2.3.1.16). Catalysed by acetyl-CoA acyltransferase: fadA (O1V66_15985), fadI (O1V66_01895).
- 2-Carboxy-2,5-dihydro-5-oxofuran-2-acetate <=> 2-Oxo-2,3-dihydrofuran-5-acetate. 2-Carboxy-2,5-dihydro-5-oxofuran-2-acetate <=> 2-Oxo-2,3-dihydrofuran-5-acetate + CO2 (R03470, EC 4.1.1.44). Catalysed by 4-carboxymuconolactone decarboxylase: O1V66_03430.
- Parapyruvate => Pyruvate. Parapyruvate <=> 2 Pyruvate (R00008, EC 4.1.3.17). Catalysed by 4-hydroxy-4-methyl-2-oxoglutarate aldolase: O1V66_04360, O1V66_05020.
- 3-Hydroxypimeloyl-CoA => 3-Oxopimeloyl-CoA. 3-Hydroxypimeloyl-CoA + NAD+ <=> 3-Oxopimeloyl-CoA + NADH + H+ (R05305, EC 1.1.1.35). Catalysed by 3-hydroxyacyl-CoA dehydrogenase / enoyl-CoA hydratase / 3-hydroxybutyryl-CoA epimerase / enoyl-CoA isomerase: fadB (O1V66_15980).
- 3-Oxopimeloyl-CoA => Glutaryl-CoA. 3-Oxopimeloyl-CoA + CoA <=> Glutaryl-CoA + Acetyl-CoA (R05586, EC 2.3.1.16). Catalysed by acetyl-CoA acyltransferase: fadA, fadI.
- Crotonoyl-CoA => (S)-3-Hydroxybutanoyl-CoA. (S)-3-Hydroxybutanoyl-CoA <=> Crotonoyl-CoA + H2O (R03026, EC 4.2.1.17). Catalysed by 3-hydroxyacyl-CoA dehydrogenase / enoyl-CoA hydratase / 3-hydroxybutyryl-CoA epimerase / enoyl-CoA isomerase: fadB.
- Acetoacetyl-CoA => Acetyl-CoA. 2 Acetyl-CoA <=> CoA + Acetoacetyl-CoA (R00238, EC 2.3.1.16). Catalysed by acetyl-CoA acyltransferase: fadA, fadI.
- 2,3-Dihydroxybenzoate => Catechol. 2,3-Dihydroxybenzoate <=> Catechol + CO2 (R00821, EC 4.1.1.46). Catalysed by 2,3-dihydroxybenzoate decarboxylase: O1V66_10915.
- (1E)-4-Oxobut-1-ene-1,2,4-tricarboxylate => 4-Carboxy-4-hydroxy-2-oxoadipate. 4-Carboxy-4-hydroxy-2-oxoadipate <=> (1E)-4-Oxobut-1-ene-1,2,4-tricarboxylate + H2O (R04478, EC 4.2.1.83). Catalysed by 4-oxalomesaconate hydratase: galB (O1V66_04355).
- 4-Carboxy-4-hydroxy-2-oxoadipate <=> Oxaloacetate + Pyruvate (R00350, EC 4.1.3.17). Catalysed by 4-hydroxy-4-methyl-2-oxoglutarate aldolase: O1V66_04360, O1V66_05020.
- (1E)-4-Oxobut-1-ene-1,2,4-tricarboxylate <=> (1E,3E)-4-Hydroxybuta-1,3-diene-1,2,4-tricarboxylate (R07839, EC 5.3.2.8). Catalysed by 4-oxalomesaconate tautomerase: O1V66_04365.
